A KEGG organism pathway
Organism: Pseudomonas frederiksbergensis (Prokaryotes > Bacteria > other Gammaproteobacteria > Pseudomonas)
Derived from the reference map by orthology, which does not show that the pathway is active here.

[Reactions]
* D-Glucose 1-phosphate => dTDP-glucose. dTTP + D-Glucose 1-phosphate <=> Diphosphate + dTDP-glucose (R02328, EC 2.7.7.24). Catalysed by glucose-1-phosphate thymidylyltransferase: PFAS1_19990.
* dTDP-glucose => dTDP-4-oxo-6-deoxy-D-glucose. dTDP-glucose <=> dTDP-4-oxo-6-deoxy-D-glucose + H2O (R06513, EC 4.2.1.46). Catalysed by dTDP-glucose 4,6-dehydratase: PFAS1_19925, PFAS1_20000.

The pathway described above: Acarbose and validamycin biosynthesis - Pseudomonas frederiksbergensis
KEGG pathway pfk00525
Class: Metabolism > Biosynthesis of other secondary metabolites
